A/V-type ATP synthase in Vescimonas fastidiosa MM35

Genome GCF_018326305.1 (Clostridia); 4 of 8 orthologous groups present.

- NtpA, Archaeal/vacuolar-type H+-ATPase catalytic subunit A/Vma1 (COG1155; EC 7.1.2.2): KI236_RS05675 (WP_212820063.1, 576 aa)
- NtpB, Archaeal/vacuolar-type H+-ATPase subunit B/Vma2 (COG1156; EC 7.1.2.2): KI236_RS05680 (WP_228738092.1, 432 aa)
- NtpI, Archaeal/vacuolar-type H+-ATPase subunit I/STV1 (COG1269; EC 7.1.2.2): KI236_RS05690 (WP_212820067.1, 607 aa)
- NtpD, Archaeal/vacuolar-type H+-ATPase subunit D/Vma8 (COG1394; EC 7.1.2.2): KI236_RS05685 (WP_212820065.1, 204 aa)
Not found in this genome: NtpE (COG1390), NtpF (COG1436), NtpC (COG1527), NtpH (COG2811)
